A KEGG organism pathway
Organism: Pantoea agglomerans C410P1 (Prokaryotes > Bacteria > Enterobacteria > Pantoea)
The steps and any description are KEGG's general ones. This genome's genes are matched to them by orthology.

[Reaction sequence 1 (genes listed for only part of it)]
1) Geranylgeranyl diphosphate => Prephytoene diphosphate. 2 Geranylgeranyl diphosphate <=> Diphosphate + Prephytoene diphosphate (R02065, EC 2.5.1.32). Catalysed by 15-cis-phytoene synthase: BEE12_19670.
2) Prephytoene diphosphate => 15-cis-Phytoene. Prephytoene diphosphate <=> Diphosphate + 15-cis-Phytoene (R04218, EC 2.5.1.32). Catalysed by 15-cis-phytoene synthase: BEE12_19670.
3) 15-cis-Phytoene => 15,9'-dicis-Phytofluene. Reaction R09653. No gene is listed for this step.
4) 15,9'-dicis-Phytofluene => 9,15,9'-tricis-zeta-Carotene. Reaction R09654. No gene is listed for this step.
5) 9,15,9'-tricis-zeta-Carotene => 9,9'-dicis-zeta-Carotene. Reaction R09655. No gene is listed for this step.
6) 9,9'-dicis-zeta-Carotene => 7,9,9'-tricis-Neurosporene. Reaction R09656. No gene is listed for this step.
7) 7,9,9'-tricis-Neurosporene => 7,9,7',9'-tetracis-Lycopene. Reaction R09658. No gene is listed for this step.
8) 7,9,7',9'-tetracis-Lycopene => Lycopene. Reaction R07512. No gene is listed for this step.
9) From the product of step 2: 15-cis-Phytoene => all-trans-Phytofluene. 15-cis-Phytoene + Acceptor <=> all-trans-Phytofluene + Reduced acceptor (R09692, EC 1.3.99.28, 1.3.99.29, 1.3.99.31). Catalysed by phytoene desaturase: BEE12_19675.
10) all-trans-Phytofluene => all-trans-zeta-Carotene. all-trans-Phytofluene + Acceptor <=> all-trans-zeta-Carotene + Reduced acceptor (R04787, EC 1.3.99.28, 1.3.99.29, 1.3.99.31). Catalysed by phytoene desaturase: BEE12_19675.
11) all-trans-zeta-Carotene => all-trans-Neurosporene. all-trans-zeta-Carotene + Reduced acceptor + Oxygen <=> all-trans-Neurosporene + 2 H2O + Acceptor (R04798, EC 1.3.99.26, 1.3.99.28, 1.3.99.31). Catalysed by phytoene desaturase: BEE12_19675.
12) all-trans-Neurosporene => Lycopene. all-trans-Neurosporene + Reduced acceptor + Oxygen <=> Lycopene + Acceptor + 2 H2O (R04800, EC 1.3.99.26, 1.3.99.31). Catalysed by phytoene desaturase: BEE12_19675.

[Reaction sequence 2]
1) Lycopene <=> gamma-Carotene (R05341, EC 5.5.1.19). Catalysed by lycopene beta-cyclase: BEE12_19680.
2) gamma-Carotene <=> beta-Carotene (R03824, EC 5.5.1.19). Catalysed by lycopene beta-cyclase: BEE12_19680.
3) beta-Carotene => beta-Cryptoxanthin. beta-Carotene + 2 Reduced ferredoxin + H+ + Oxygen <=> beta-Cryptoxanthin + 2 Oxidized ferredoxin + H2O (R07558, EC 1.14.15.24). Catalysed by beta-carotene 3-hydroxylase: BEE12_19665.
4) beta-Cryptoxanthin => Zeaxanthin. beta-Cryptoxanthin + 2 Reduced ferredoxin + H+ + Oxygen <=> Zeaxanthin + 2 Oxidized ferredoxin + H2O (R07559, EC 1.14.15.24). Catalysed by beta-carotene 3-hydroxylase: BEE12_19665.

[Reaction sequence 3 (genes listed for only part of it)]
1) Lycopene => delta-Carotene. Reaction R06963. No gene is listed for this step.
2) delta-Carotene <=> alpha-Carotene (R06962, EC 5.5.1.19). Catalysed by lycopene beta-cyclase: BEE12_19680.
3) alpha-Carotene => Zeinoxanthin. alpha-Carotene + 2 Reduced ferredoxin + H+ + Oxygen <=> Zeinoxanthin + 2 Oxidized ferredoxin + H2O (R07530, EC 1.14.15.24). Catalysed by beta-carotene 3-hydroxylase: BEE12_19665.
4) Zeinoxanthin => Lutein. Reaction R07531. No gene is listed for this step.

[Further reactions]
- Canthaxanthin => Phoenicoxanthin. Canthaxanthin + 2 Reduced ferredoxin + H+ + Oxygen <=> Phoenicoxanthin + 2 Oxidized ferredoxin + H2O (R07568, EC 1.14.15.24). Catalysed by beta-carotene 3-hydroxylase: BEE12_19665.
- Phoenicoxanthin => Astaxanthin. Phoenicoxanthin + 2 Reduced ferredoxin + H+ + Oxygen <=> Astaxanthin + 2 Oxidized ferredoxin + H2O (R07572, EC 1.14.15.24). Catalysed by beta-carotene 3-hydroxylase: BEE12_19665.
- Prephytoene diphosphate => 15-cis-Phytoene. Prephytoene diphosphate <=> all-trans-Phytoene + Diphosphate (R07270, EC 2.5.1.32). Catalysed by 15-cis-phytoene synthase: BEE12_19670.
- all-trans-Neurosporene <=> beta-Zeacarotene (R04801, EC 5.5.1.19). Catalysed by lycopene beta-cyclase: BEE12_19680.
- beta-Zeacarotene <=> 7,8-Dihydro-beta-carotene (R07856, EC 5.5.1.19). Catalysed by lycopene beta-cyclase: BEE12_19680.
- alpha-Cryptoxanthin => Lutein. alpha-Cryptoxanthin + 2 Reduced ferredoxin + H+ + Oxygen <=> Lutein + 2 Oxidized ferredoxin + H2O (R07851, EC 1.14.15.24). Catalysed by beta-carotene 3-hydroxylase: BEE12_19665.
- Echinenone => 3'-Hydroxyechinenone. Echinenone + 2 Reduced ferredoxin + H+ + Oxygen <=> 3'-Hydroxyechinenone + 2 Oxidized ferredoxin + H2O (R07561, EC 1.14.15.24). Catalysed by beta-carotene 3-hydroxylase: BEE12_19665.
- 3'-Hydroxyechinenone => Adonixanthin. 3'-Hydroxyechinenone + 2 Reduced ferredoxin + H+ + Oxygen <=> Adonixanthin + 2 Oxidized ferredoxin + H2O (R07569, EC 1.14.15.24). Catalysed by beta-carotene 3-hydroxylase: BEE12_19665.
- Echinenone => 3-Hydroxyechinenone. Echinenone + 2 Reduced ferredoxin + H+ + Oxygen <=> 3-Hydroxyechinenone + 2 Oxidized ferredoxin + H2O (R07562, EC 1.14.15.24). Catalysed by beta-carotene 3-hydroxylase: BEE12_19665.
- 3-Hydroxyechinenone => Adonixanthin. 3-Hydroxyechinenone + 2 Reduced ferredoxin + H+ + Oxygen <=> Adonixanthin + 2 Oxidized ferredoxin + H2O (R07570, EC 1.14.15.24). Catalysed by beta-carotene 3-hydroxylase: BEE12_19665.
- Zeaxanthin => Zeaxanthin diglucoside. Zeaxanthin + 2 UDP-glucose <=> Zeaxanthin diglucoside + 2 UDP (R07574, EC 2.4.1.276). Catalysed by zeaxanthin glucosyltransferase: BEE12_19685.

This pathway is Carotenoid biosynthesis - Pantoea agglomerans C410P1.
KEGG pathway pagc00906
Class: Metabolism > Metabolism of terpenoids and polyketides

[Modules complete in this genome]
- Lycopene biosynthesis, geranylgeranyl-PP => lycopene (M00097)
- Zeaxanthin biosynthesis, lycopene => beta-carotene => zeaxanthin (M01045)
